Tetrahydrofolate biosynthesis in Gordonia sputi NBRC 100414

Class: Cofactor biosynthesis. Proteins placed by automatic annotation (unreviewed entries).

Sub-pathway: 2-amino-4-hydroxy-6-hydroxymethyl-7,8-dihydropteridine diphosphate from 7,8-dihydroneopterin triphosphate
Step 3 of 4: dihydroneopterin aldolase (EC 4.1.2.25); 7,8-dihydroneopterin oxygenase (EC 1.13.11.81). Genes: folB (GOSPT_103_00580, H5U423)
  7,8-dihydroneopterin = 6-hydroxymethyl-7,8-dihydropterin + glycolaldehyde [RHEA:10540]
  7,8-dihydroneopterin + O2 = 7,8-dihydroxanthopterin + glycolaldehyde + formate + H(+) [RHEA:45332]
Step 4 of 4: 2-amino-4-hydroxy-6-hydroxymethyldihydropteridine diphosphokinase (EC 2.7.6.3). Genes: folK (GOSPT_103_00570, H5U422)
  6-hydroxymethyl-7,8-dihydropterin + ATP = (7,8-dihydropterin-6-yl)methyl diphosphate + AMP + H(+) [RHEA:11412]

Sub-pathway: 7,8-dihydrofolate from 2-amino-4-hydroxy-6-hydroxymethyl-7,8-dihydropteridine diphosphate and 4-aminobenzoate
Step 1 of 2: dihydropteroate synthase (EC 2.5.1.15). Genes: folP (GOSPT_103_00590, H5U424)
  (7,8-dihydropterin-6-yl)methyl diphosphate + 4-aminobenzoate = 7,8-dihydropteroate + diphosphate [RHEA:19949]

Sub-pathway: 5,6,7,8-tetrahydrofolate from 7,8-dihydrofolate
Step 1 of 1: dihydrofolate reductase (EC 1.5.1.3). Genes: folA (GOSPT_046_00370, H5TYL3)
  (6S)-5,6,7,8-tetrahydrofolate + NADP(+) = 7,8-dihydrofolate + NADPH + H(+) [RHEA:15009]

Not placed at a step:
Other members. Genes: GOSPT_098_00050 (H5U3J2)
